Aromatic amino acid biosynthesis in Cyanobacterium aponinum PCC 10605

Genome GCF_000317675.1 (Cyanobacteriota); 17 of 23 orthologous groups present.

- AroGA, 3-deoxy-D-arabino-heptulosonate 7-phosphate (DAHP) synthase (COG2876; EC 2.5.1.54): CYAN10605_RS12505 (WP_015220316.1, 352 aa)
  D-erythrose 4-phosphate + phosphoenolpyruvate + H2O = 7-phospho-2-dehydro-3-deoxy-D-arabino-heptonate + phosphate
- AroB, 3-dehydroquinate synthetase (COG0337; EC 4.2.3.4): CYAN10605_RS07870 (WP_015219409.1, 365 aa)
  7-phospho-2-dehydro-3-deoxy-D-arabino-heptonate = 3-dehydroquinate + phosphate
- AroQ, 3-dehydroquinate dehydratase (COG0757; EC 4.2.1.10): CYAN10605_RS10930 (WP_015220001.1, 149 aa)
  3-dehydroquinate = 3-dehydroshikimate + H2O
- AroE, Shikimate 5-dehydrogenase (COG0169; EC 1.1.1.25): CYAN10605_RS02920 (WP_015218446.1, 287 aa)
  shikimate + NADP(+) = 3-dehydroshikimate + NADPH + H(+)
- AroK, Shikimate kinase (COG0703; EC 2.7.1.71): CYAN10605_RS08095 (WP_015219454.1, 183 aa)
  shikimate + ATP = 3-phosphoshikimate + ADP + H(+)
- AroA, 5-enolpyruvylshikimate-3-phosphate synthase (COG0128; EC 2.5.1.19): CYAN10605_RS17055 (WP_241212846.1, 441 aa)
  3-phosphoshikimate + phosphoenolpyruvate = 5-O-(1-carboxyvinyl)-3-phosphoshikimate + phosphate
- AroC, Chorismate synthase (COG0082; EC 4.2.3.5): CYAN10605_RS12565 (WP_015220328.1, 363 aa)
  5-O-(1-carboxyvinyl)-3-phosphoshikimate = chorismate + phosphate
- AroH, Chorismate mutase AroH (COG4401; EC 5.4.99.5): CYAN10605_RS03540 (WP_015218573.1, 144 aa)
  chorismate = prephenate
- PheA2, Prephenate dehydratase (COG0077; EC 4.2.1.51): CYAN10605_RS06740 (WP_015219191.1, 289 aa)
  prephenate + H(+) = 3-phenylpyruvate + CO2 + H2O
- TyrA, Prephenate dehydrogenase (COG0287; EC 1.3.1.12): CYAN10605_RS00920 (WP_015218070.1, 278 aa)
  prephenate + NAD(+) = 3-(4-hydroxyphenyl)pyruvate + CO2 + NADH
- TrpE, Anthranilate/para-aminobenzoate synthases component I (COG0147): CYAN10605_RS06350 (WP_015219113.1, 759 aa), CYAN10605_RS09695 (WP_015219761.1, 510 aa)
- PabA, Anthranilate/para-aminobenzoate synthase component II (glutamine amidotransferase) (COG0512): CYAN10605_RS04860 (WP_015218832.1, 196 aa), CYAN10605_RS06350 (WP_015219113.1, 759 aa)
- TrpD, Anthranilate phosphoribosyltransferase glycosyltransferase domain (COG0547; EC 2.4.2.18): CYAN10605_RS03560 (WP_015218578.1, 350 aa), CYAN10605_RS06525 (WP_015219148.1, 343 aa)
  N-(5-phospho-beta-D-ribosyl)anthranilate + diphosphate = 5-phospho-alpha-D-ribose 1-diphosphate + anthranilate
- TrpF, Phosphoribosylanthranilate isomerase (COG0135; EC 5.3.1.24): CYAN10605_RS03975 (WP_015218657.1, 217 aa)
  N-(5-phospho-beta-D-ribosyl)anthranilate = 1-(2-carboxyphenylamino)-1-deoxy-D-ribulose 5-phosphate
- TrpC, Indole-3-glycerol phosphate synthase (COG0134; EC 4.1.1.48): CYAN10605_RS08380 (WP_015219511.1, 295 aa)
  1-(2-carboxyphenylamino)-1-deoxy-D-ribulose 5-phosphate + H(+) = (1S,2R)-1-C-(indol-3-yl)glycerol 3-phosphate + CO2 + H2O
- TrpA, Tryptophan synthase alpha chain (COG0159; EC 4.2.1.20): CYAN10605_RS10410 (WP_015219897.1, 264 aa)
  (1S,2R)-1-C-(indol-3-yl)glycerol 3-phosphate + L-serine = D-glyceraldehyde 3-phosphate + L-tryptophan + H2O
- TrpB, Tryptophan synthase beta chain (COG0133; EC 4.2.1.20): CYAN10605_RS14005 (WP_015220602.1, 413 aa)
  (1S,2R)-1-C-(indol-3-yl)glycerol 3-phosphate + L-serine = D-glyceraldehyde 3-phosphate + L-tryptophan + H2O
Not found in this genome: AroG1 (COG0722), AroG2 (COG3200), AroD (COG0710), AroK2 (COG1685), PheA (COG1605), TrpB2 (COG1350)
